Pertussis - Mycetohabitans rhizoxinica
KEGG pathway brh05133
Organism: Mycetohabitans rhizoxinica (Prokaryotes > Bacteria > Betaproteobacteria > Mycetohabitans)
Genes are placed on KEGG's reference pathway by orthology. The organism may not use every step.
Class: Human Diseases > Infectious disease: bacterial

Pertussis, also known as whooping cough, is an acute respiratory infectious disease caused by a bacteria called Bordetella Pertussis. The characteristic symptoms are paroxysmal cough, inspiratory wheezing and post-tussive vomiting. Following the inhalation of respiratory secretions from an infected individual, bacteria enter the upper respiratory tract and adhere to epithelial cells. Several adhesion factors have been implicated: the filamentous hemagglutinin (FHA), fimbriae, and pertactin (Prn). Pertussis toxin (Ptx) and adenylate cyclase toxin (ACT) have been identified so far as major protein toxins of B. pertussis. PTX is a hexameric AB5-type exotoxin. Catalytic A subunit catalyzes the ADP-ribosylation of the Gi subunits of the heterotrimeric G protein, then inhibits multiple downstream pathways. ACT is able to penetrate the cytoplasmic membrane of host cells and becomes activated through the cleavage and the binding of calmodulin (CaM). Activated ACT converts ATP to cyclic AMP and subverts cellular signaling pathways.

[Interactions and regulation (reference wiring, genes placed by orthology)]
* Key: -> activation, -| inhibition, => induced expression, =| repressed expression, --- binding, -+- dissociation, ..> indirect effect, -/- lost interaction, ... state change.
* RBRH_00100 [fhaB]/RBRH_03315 [fhaB]/RBRH_04156 [fhaB] is linked to Glycolipid (relation type not given)

[Genes]
* RBRH_00100: Hemagglutinin-like protein [K15125]
* RBRH_03315: Hemolysin [K15125]
* RBRH_04156: Hemagglutinin-like protein [K15125]
